EMBL GEMs Corynebacterium crudilactis JZ16: Oxidative Phosphorylation
Organism: Corynebacterium crudilactis JZ16
12 reactions and 23 genes.
The model file names no subsystems; reactions are grouped by the subsystem or pathway that their identifiers have in BiGG, VMH, KEGG or MetaCyc, so a group may be only a fragment of its pathway.

1. Cytochrome oxidase bd (ubiquinol-8: 2 protons)
   2 H+ [cytosol] + 0.5 O2 [cytosol] + Ubiquinol-8 [cytosol] -> H2O [cytosol] + Ubiquinone-8 [cytosol] + 2 H+ [extracellular space]
   Genes: WP_066565221.1 and WP_066565222.1 and WP_066565223.1 and WP_074025592.1

2. L-Lactate dehydrogenase (ubiquinone), EC 1.1.2.3
   L-Lactate + Ubiquinone-8 -> Pyruvate + Ubiquinol-8  (cytosol)
   Genes: WP_066568869.1

3. NADH dehydrogenase (ubiquinone-8 )
   H+ + NADH + Ubiquinone-8 -> NAD+ + Ubiquinol-8  (cytosol)
   Genes: WP_066565629.1

4. NADPH Quinone Reductase (Ubiquinone-8)
   H+ + NADPH + Ubiquinone-8 -> NADP+ + Ubiquinol-8  (cytosol)
   Genes: WP_066565804.1

5. NAD transhydrogenase, EC 1.6.1.3
   NAD+ + NADPH -> NADH + NADP+  (cytosol)
   Genes: WP_066567975.1

6. Nitrate reductase (Ubiquinol-8)
   2 H+ [cytosol] + Nitrate [cytosol] + Ubiquinol-8 [cytosol] -> H2O [cytosol] + Nitrite [cytosol] + Ubiquinone-8 [cytosol] + 2 H+ [extracellular space]
   Genes: WP_066565256.1 and WP_066565257.1 and WP_066565258.1 and WP_066565259.1

7. QRr
   H+ + NADPH + Ubiquinone -> NADP+ + Ubiquinol  (cytosol)
   Genes: WP_066569344.1

8. Thioredoxin reductase (NADPH), EC 1.8.1.9
   H+ + NADPH + Oxidized thioredoxin -> NADP+ + Reduced thioredoxin  (cytosol)
   Genes: WP_066564852.1 or WP_066568991.1 or WP_066569232.1

9. CYO1a
   2 H+ [cytosol] + 2 Ferricytochrome c [cytosol] + Ubiquinol [cytosol] -> 2 H+ [extracellular space] + 2 Ferrocytochrome c C42H53FeN8O6S2 [cytosol] + Ubiquinone [cytosol]
   Genes: WP_066566780.1 and WP_066566787.1 and WP_066566789.1

10. CYO1b
   0.5 O2 + 2 Ferrocytochrome c C42H53FeN8O6S2 -> H2O + 2 Ferricytochrome c  (cytosol)
   Genes: WP_066565812.1 and WP_066566797.1 and WP_066567715.1 and WP_074025498.1

11. L-Lactate dehydrogenase (menaquinone), EC 1.1.2.3
   L-Lactate + Menaquinone 8 -> Menaquinol 8 + Pyruvate  (cytosol)
   Genes: WP_066568869.1

12. Nitrate reductase (Menaquinol-8)
   2 H+ [cytosol] + Menaquinol 8 [cytosol] + Nitrate [cytosol] -> H2O [cytosol] + Menaquinone 8 [cytosol] + Nitrite [cytosol] + 2 H+ [extracellular space]
   Genes: WP_066565256.1 and WP_066565257.1 and WP_066565258.1 and WP_066565259.1